Entner-Doudoroff pathway in Belliella baltica DSM 15883

Genome GCF_000265405.1 (Bacteroidota); 1 of 1 orthologous groups present.

- Eda, 2-keto-3-deoxy-6-phosphogluconate aldolase (COG0800; EC 4.1.2.14): BELBA_RS15060 (WP_014773545.1, 219 aa)
  2-dehydro-3-deoxy-6-phospho-D-gluconate = D-glyceraldehyde 3-phosphate + pyruvate
